Glycolate biosynthesis in Acidomonas methanolica NBRC 104435

Class: Organic acid metabolism. Proteins placed by automatic annotation (unreviewed entries).

Sub-pathway: glycolate from 2-phosphoglycolate
Step 1 of 1: phosphoglycolate phosphatase (EC 3.1.3.18). Genes: Amme_060_029 (A0A023D5F9)
  2-phosphoglycolate + H2O = glycolate + phosphate [RHEA:14369]
